A KEGG organism pathway
Organism: Solidesulfovibrio carbinolicus (Prokaryotes > Bacteria > Thermodesulfobacteriota > Solidesulfovibrio)
Derived from the reference map by orthology, which does not show that the pathway is active here.

Interactions and regulation (reference wiring, genes placed by orthology):
  Key: -> activation, -| inhibition, => induced expression, =| repressed expression, --- binding, -+- dissociation, ..> indirect effect, -/- lost interaction, ... state change.
  R-THMF is linked to C3Y92_12690 [lsrR] (relation type not given)
  C3Y92_12690 [lsrR] =| C3Y92_12690 [lsrR]
  C3Y92_03420 [cviI] is linked to C3Y92_03425 [cviR] via N-Hexanoyl-L-homoserine lactone
  C3Y92_03425 [cviR] => C3Y92_03420 [cviI]

Genes:
  C3Y92_17745: anthranilate synthase component I [K01657; EC 4.1.3.27]
  C3Y92_17750: type 1 glutamine amidotransferase [K01658; EC 4.1.3.27]
  C3Y92_12690: SorC family transcriptional regulator [K11531]
  trbB (C3Y92_02155): P-type conjugative transfer ATPase TrbB [K20527; EC 7.4.2.8]
  C3Y92_02160: conjugal transfer protein TrbC [K20528]
  C3Y92_02165: conjugal transfer protein TrbD [K20529]
  C3Y92_02170: conjugal transfer protein TrbE [K20530; EC 7.4.2.8]
  trbJ (C3Y92_02175): P-type conjugative transfer protein TrbJ [K20266]
  trbL (C3Y92_02180): P-type conjugative transfer protein TrbL [K07344]
  C3Y92_02195: conjugal transfer protein [K20531]
  trbG (C3Y92_02200): P-type conjugative transfer protein TrbG [K20532]
  C3Y92_02255: conjugal transfer protein TrbI [K20533]
  C3Y92_00470: amino acid ABC transporter substrate-binding protein [K01999]
  C3Y92_03120: ABC transporter substrate-binding protein [K01999]
  C3Y92_03725: ABC transporter substrate-binding protein [K01999]
  C3Y92_04310: ABC transporter substrate-binding protein [K01999]
  C3Y92_04315: ABC transporter substrate-binding protein [K01999]
  C3Y92_09270: hypothetical protein [K01999]
  C3Y92_10800: branched chain amino acid ABC transporter substrate-binding protein [K01999]
  C3Y92_10905: ABC transporter substrate-binding protein [K01999]
  C3Y92_15025: branched-chain amino acid ABC transporter substrate-binding protein [K01999]
  C3Y92_15970: ABC transporter substrate-binding protein [K01999]
  C3Y92_17500: branched-chain amino acid ABC transporter substrate-binding protein [K01999]
  C3Y92_17535: branched-chain amino acid ABC transporter substrate-binding protein [K01999]
  C3Y92_18665: ABC transporter substrate-binding protein [K01999]
  C3Y92_19085: branched-chain amino acid ABC transporter substrate-binding protein [K01999]
  C3Y92_19645: branched-chain amino acid ABC transporter substrate-binding protein [K01999]
  C3Y92_03110: branched-chain amino acid ABC transporter permease [K01997]
  C3Y92_04305: branched-chain amino acid ABC transporter permease [K01997]
  C3Y92_10795: branched-chain amino acid ABC transporter permease [K01997]
  C3Y92_10910: branched-chain amino acid ABC transporter permease [K01997]
  C3Y92_15020: branched-chain amino acid ABC transporter permease [K01997]
  C3Y92_15960: branched-chain amino acid ABC transporter permease [K01997]
  C3Y92_17495: branched-chain amino acid ABC transporter permease [K01997]
  C3Y92_17530: branched-chain amino acid ABC transporter permease [K01997]
  C3Y92_19640: branched-chain amino acid ABC transporter permease [K01997]
  C3Y92_03115: branched-chain amino acid ABC transporter permease [K01998]
  C3Y92_04300: branched-chain amino acid ABC transporter permease [K01998]
  C3Y92_10790: branched-chain amino acid ABC transporter permease [K01998]
  C3Y92_10915: branched-chain amino acid ABC transporter permease [K01998]
  C3Y92_15015: branched-chain amino acid ABC transporter permease [K01998]
  C3Y92_15965: branched-chain amino acid ABC transporter permease [K01998]
  C3Y92_17490: branched-chain amino acid ABC transporter permease [K01998]
  C3Y92_17525: branched-chain amino acid ABC transporter permease [K01998]
  C3Y92_19635: branched-chain amino acid ABC transporter permease [K01998]
  livG (C3Y92_04295): high-affinity branched-chain amino acid ABC transporter ATP-binding protein LivG [K01995]
  C3Y92_10785: ABC transporter ATP-binding protein [K01995]
  C3Y92_10920: ABC transporter ATP-binding protein [K01995]
  livG (C3Y92_15010): high-affinity branched-chain amino acid ABC transporter ATP-binding protein LivG [K01995]
  C3Y92_15950: ABC transporter ATP-binding protein [K01995]
  livG (C3Y92_17485): high-affinity branched-chain amino acid ABC transporter ATP-binding protein LivG [K01995]
  livG (C3Y92_17520): high-affinity branched-chain amino acid ABC transporter ATP-binding protein LivG [K01995]
  C3Y92_19650: ABC transporter ATP-binding protein [K01995]
  livF (C3Y92_04290): branched-chain amino acid ABC transporter ATP-binding protein [K01996]
  C3Y92_10780: ABC transporter ATP-binding protein [K01996]
  livF (C3Y92_10925): branched-chain amino acid ABC transporter ATP-binding protein [K01996]
  C3Y92_15005: ABC transporter ATP-binding protein [K01996]
  C3Y92_15975: ABC transporter ATP-binding protein [K01996]
  C3Y92_17480: ABC transporter ATP-binding protein [K01996]
  C3Y92_17515: ABC transporter ATP-binding protein [K01996]
  livF (C3Y92_19630): ABC transporter ATP-binding protein [K01996]
  C3Y92_14030: acid--CoA ligase [K01897; EC 6.2.1.3]
  C3Y92_15955: long-chain fatty acid--CoA ligase [K01897; EC 6.2.1.3]
  C3Y92_18860: acid--CoA ligase [K01897; EC 6.2.1.3]
  C3Y92_00620: cyclic nucleotide-binding domain-containing protein [K10914]
  C3Y92_00690: cyclic nucleotide-binding domain-containing protein [K10914]
  C3Y92_03325: Crp/Fnr family transcriptional regulator [K10914]
  ribD (C3Y92_17600): bifunctional diaminohydroxyphosphoribosylaminopyrimidine deaminase/5-amino-6-(5-phosphoribosylamino)uracil reductase RibD [K11752; EC 3.5.4.26, 1.1.1.193]
  C3Y92_12200: hypothetical protein [K09936]
  C3Y92_03420: N-acyl-L-homoserine lactone synthetase [K22957; EC 2.3.1.184]
  C3Y92_03425: LuxR family transcriptional regulator [K20334]
  C3Y92_03990: peptide-binding protein [K02035]
  C3Y92_00300: ABC transporter permease [K02033]
  C3Y92_00305: peptide ABC transporter permease [K02034]
  C3Y92_19305: methionine ABC transporter ATP-binding protein [K02031]
  C3Y92_19310: ABC transporter ATP-binding protein [K02032]
  C3Y92_06145: membrane protein insertase YidC [K03217]
  C3Y92_06560: preprotein translocase subunit SecE [K03073]
  C3Y92_08385: preprotein translocase subunit SecG [K03075]
  C3Y92_14850: preprotein translocase subunit SecY [K03076]
  yajC (C3Y92_10735): preprotein translocase subunit YajC [K03210]
  C3Y92_16730: preprotein translocase subunit SecA [K03070; EC 7.4.2.8]
  C3Y92_09530: signal recognition particle-docking protein FtsY [K03110]
  C3Y92_04645: signal recognition particle protein [K03106; EC 3.6.5.4]

The pathway described above: Quorum sensing - Solidesulfovibrio carbinolicus
KEGG pathway dcb02024
Class: Cellular Processes > Cellular community - prokaryotes
